# Cell wall organisation > cutin and suberin > cuticular lipid formation > alkane-forming pathway > CER1-CER3 alkane-forming complex > electron supply module > electron shuttle hemoprotein (Cyt-b5)

Organism: Fragaria vesca
Source: MapMan bin assignment (PLAZA 5.0)

Genes assigned to this bin (5):
FvH4_2g19040, FvH4_4g00670, FvH4_4g29701, FvH4_7g17290, FvH4_7g32530

Identifier: 21.9.1.7.1.3.2
Parent bin: Cell wall organisation > cutin and suberin > cuticular lipid formation > alkane-forming pathway > CER1-CER3 alkane-forming complex > electron supply module
